A KEGG organism pathway
Organism: Bartonella harrusi (Prokaryotes > Bacteria > Alphaproteobacteria > Bartonella)
Genes are placed on KEGG's reference pathway by orthology. The organism may not use every step.
Only part of this genome's gene assignments is listed here.

[Genes]
* ligA (NMK50_06575): NAD-dependent DNA ligase LigA [K01972; EC 6.5.1.2]
* polA (NMK50_09835): DNA polymerase I [K02335; EC 2.7.7.7]
* uvrA (NMK50_03045): excinuclease ABC subunit UvrA [K03701]
* uvrC (NMK50_04355): excinuclease ABC subunit UvrC [K03703]
* mfd (NMK50_05370): transcription-repair coupling factor [K03723; EC 5.6.2.4]

This pathway is Nucleotide excision repair - Bartonella harrusi.
KEGG pathway bhar03420
Class: Genetic Information Processing > Replication and repair
